MapMan bin: Protein homeostasis > ubiquitin-proteasome system > ubiquitin-fold protein deconjugation > SUMO deconjugation > protease (OTS)
Species: Erigeron canadensis
Database: MapMan bin assignment (PLAZA 5.0)
Identifier: 19.2.3.2.3
Parent bin: Protein homeostasis > ubiquitin-proteasome system > ubiquitin-fold protein deconjugation > SUMO deconjugation

Genes assigned to this bin (2):
- ECA233G2320
- ECA246G0922
